One subsystem of EMBL GEMs Bartonella henselae str Houston 1, a genome-scale metabolic model of Bartonella henselae str Houston 1: 6 reactions and 3 genes.
The model file names no subsystems; reactions are grouped by the subsystem or pathway that their identifiers have in BiGG, VMH, KEGG or MetaCyc, so a group may be only a fragment of its pathway.

1. Glycine hydroxymethyltransferase, reversible, EC 2.1.2.1
   L-Serine + 5,6,7,8-Tetrahydrofolate <-> Glycine + H2O + 5,10-Methylenetetrahydrofolate  (cytosol)
   Genes: glyA

2. Glycine C-acetyltransferase, EC 2.3.1.37
   Acetyl-CoA + Glycine <-> L-2-Amino-3-oxobutanoate + CoA  (cytosol)

3. Phosphoglycerate dehydrogenase, EC 1.1.1.95
   3-Phospho-D-glycerate + NAD+ -> 3-Phosphohydroxypyruvate + H+ + NADH  (cytosol)

4. Phosphoserine transaminase, EC 2.6.1.52
   3-Phosphohydroxypyruvate + L-Glutamate -> 2-Oxoglutarate + O-Phospho-L-serine  (cytosol)
   Genes: K8O99_RS01095

5. D-serine deaminase, EC 4.3.1.18
   D-Serine -> Ammonium + Pyruvate  (cytosol)
   Genes: K8O99_RS04300

6. L-serine deaminase, EC 4.3.1.19
   L-Serine -> Ammonium + Pyruvate  (cytosol)
   Genes: K8O99_RS04300

Subsystem: Glycine and Serine Metabolism